Glutathione metabolism in Bizionia paragorgiae

Class: Sulfur metabolism. Proteins placed by automatic annotation (unreviewed entries).

Member: gamma-glutamyltransferase (EC 2.3.2.2); glutathione gamma-glutamate hydrolase (EC 3.4.19.13). Genes: SAMN04487990_10544 (A0A1H3XJ90)
  an N-terminal (5-L-glutamyl)-[peptide] + an alpha-amino acid = 5-L-glutamyl amino acid + an N-terminal L-alpha-aminoacyl-[peptide] [RHEA:23904]
  an S-substituted glutathione + H2O = an S-substituted L-cysteinylglycine + L-glutamate [RHEA:59468]
  glutathione + H2O = L-cysteinylglycine + L-glutamate [RHEA:28807]
